halophilic eubacterium NRCC 41227 VHProbi M59

Carbohydrate-active enzymes of this genome, by CAZy family (locus or protein name [GenBank protein]).
Taxonomy ID: 27
Lineage: cellular organisms; Bacteria; unclassified Bacteria
Glycoside Hydrolases (GH) in 18 proteins; GlycosylTransferases (GT) in 23 proteins; Carbohydrate Esterases (CE) in 2 proteins; Carbohydrate-Binding Modules (CBM) in 5 proteins

GH1
  VSX74_01205 [WVD91532.1]
  VSX74_08440 [WVD91254.1]
  VSX74_00520 [WVD91410.1]
GH2
  VSX74_00850 [WVD91466.1]
GH13
  VSX74_08595 (TreC) [WVD91279.1]
GH25
  VSX74_04475 [WVD90522.1]
  VSX74_02570 [WVD91782.1]
GH32
  VSX74_09010 [WVD92162.1]
GH36
  VSX74_09070 [WVD92171.1]
  VSX74_09020 [WVD92164.1]
GH65
  VSX74_04395 [WVD90508.1]
GH73
  VSX74_02090 [WVD91701.1]
  VSX74_06460 [WVD92137.1]
GH126
  VSX74_01385 [WVD91567.1]
GH170
  VSX74_00970 [WVD91490.1]
GHnc
  VSX74_03845 [WVD91999.1]
  VSX74_04515 [WVD90530.1]
GT2
  VSX74_01405 [WVD91571.1]
  VSX74_02520 [WVD92116.1]
  VSX74_00515 [WVD91409.1]
  VSX74_07610 [WVD91097.1]
  VSX74_08075 [WVD91186.1]
  VSX74_00615 [WVD91425.1]
  VSX74_07600 [WVD91095.1]
  VSX74_08070 [WVD91185.1]
  VSX74_02530 [WVD91774.1]
GT4
  VSX74_00945 [WVD91485.1]
  VSX74_00940 [WVD91484.1]
  VSX74_02700 [WVD91807.1]
  VSX74_02695 [WVD91806.1]
GT8+GT8
  VSX74_00900 [WVD91476.1]
GT26
  VSX74_07210 [WVD91029.1]
GT28
  VSX74_05495 (MurG) [WVD90715.1]
GT51
  VSX74_02995 [WVD92117.1]
  VSX74_04215 [WVD92070.1]
GT111
  VSX74_02505 [WVD91770.1]
GT119
  VSX74_05340 [WVD90686.1]
  VSX74_06135 [WVD90828.1]
GT122
  VSX74_02525 [WVD91773.1]
GTnc
  VSX74_02515 [WVD91772.1]
CE9
  VSX74_08330 (NagA) [WVD91233.1]
  VSX74_07220 (NagA) [WVD91031.1]
CBM50
  VSX74_06350 [WVD90868.1]
  VSX74_00150 [WVD91347.1]
  VSX74_04970 [WVD90615.1]
CBM50+CBM50
  VSX74_05380 [WVD90694.1]
CBM50+GHnc
  VSX74_06355 [WVD90869.1]